Citrate cycle (TCA cycle) - Nicotiana attenuata (coyote tobacco)
KEGG pathway nau00020
Organism: Nicotiana attenuata (coyote tobacco) (Eukaryotes > Plants > Eudicots > Nightshade family)
Derived from the reference map by orthology, which does not show that the pathway is active here.
Class: Metabolism > Carbohydrate metabolism

The citrate cycle (TCA cycle, Krebs cycle) is an important aerobic pathway for the final steps of the oxidation of carbohydrates and fatty acids. The cycle starts with acetyl-CoA, the activated form of acetate, derived from glycolysis and pyruvate oxidation for carbohydrates and from beta oxidation of fatty acids. The two-carbon acetyl group in acetyl-CoA is transferred to the four-carbon compound of oxaloacetate to form the six-carbon compound of citrate. In a series of reactions two carbons in citrate are oxidized to CO2 and the reaction pathway supplies NADH for use in the oxidative phosphorylation and other metabolic processes. The pathway also supplies important precursor metabolites including 2-oxoglutarate. At the end of the cycle the remaining four-carbon part is transformed back to oxaloacetate. According to the genome sequence data, many organisms seem to lack genes for the full cycle, but contain genes for specific segments.

[Citrate cycle (TCA cycle, Krebs cycle) (module M00009, complete in this genome)]
1) Acetyl-CoA + Oxaloacetate <=> Citrate. Citrate + CoA <=> Acetyl-CoA + H2O + Oxaloacetate (R00351, EC 2.3.3.1). Catalysed by citrate synthase: 109210575, 109238533.
2) Citrate <=> Isocitrate. Citrate <=> cis-Aconitate + H2O (R01325, EC 4.2.1.3). Catalysed by aconitate hydratase: 109229331, 109209184, 109229005. Then: Isocitrate <=> cis-Aconitate + H2O (R01900, EC 4.2.1.3). Catalysed by aconitate hydratase: 109229331, 109209184, 109229005. Alternatively: Citrate <=> Isocitrate (R01324, EC 4.2.1.3). Catalysed by aconitate hydratase: 109229331, 109209184, 109229005.
3) Isocitrate => 2-Oxoglutarate. Isocitrate + NADP+ <=> Oxalosuccinate + NADPH + H+ (R01899, EC 1.1.1.42). Catalysed by isocitrate dehydrogenase: 109223985, 109238321, 109226565, 109206363. Then: Oxalosuccinate <=> 2-Oxoglutarate + CO2 (R00268, EC 1.1.1.42). Catalysed by isocitrate dehydrogenase: 109223985, 109238321, 109226565, 109206363. Alternatively: Isocitrate + NADP+ <=> 2-Oxoglutarate + CO2 + NADPH + H+ (R00267, EC 1.1.1.42). Catalysed by isocitrate dehydrogenase: 109223985, 109238321, 109226565, 109206363. Alternatively: Isocitrate + NAD+ <=> 2-Oxoglutarate + CO2 + NADH + H+ (R00709, EC 1.1.1.41). Catalysed by isocitrate dehydrogenase (NAD+): 109210234, 109234471, 109212875.
4) 2-Oxoglutarate + Enzyme N6-(lipoyl)lysine => [Dihydrolipoyllysine-residue succinyltransferase] S-succinyldihydrolipoyllysine. 2-Oxoglutarate + Thiamin diphosphate <=> 3-Carboxy-1-hydroxypropyl-ThPP + CO2 (R00621, EC 1.2.4.2). Catalysed by 2-oxoglutarate dehydrogenase E1 component: 109221504, 109233001. Then: 3-Carboxy-1-hydroxypropyl-ThPP + Enzyme N6-(lipoyl)lysine <=> [Dihydrolipoyllysine-residue succinyltransferase] S-succinyldihydrolipoyllysine + Thiamin diphosphate (R03316, EC 1.2.4.2). Catalysed by 2-oxoglutarate dehydrogenase E1 component: 109221504, 109233001. Alternatively: 2-Oxoglutarate + Enzyme N6-(lipoyl)lysine <=> [Dihydrolipoyllysine-residue succinyltransferase] S-succinyldihydrolipoyllysine + CO2 (R01700, EC 1.2.4.2). Catalysed by 2-oxoglutarate dehydrogenase E1 component: 109221504, 109233001.
5) [Dihydrolipoyllysine-residue succinyltransferase] S-succinyldihydrolipoyllysine <=> Succinyl-CoA + Enzyme N6-(dihydrolipoyl)lysine. Succinyl-CoA + Enzyme N6-(dihydrolipoyl)lysine <=> CoA + [Dihydrolipoyllysine-residue succinyltransferase] S-succinyldihydrolipoyllysine (R02570, EC 2.3.1.61). Catalysed by 2-oxoglutarate dehydrogenase E2 component (dihydrolipoamide succinyltransferase): 109240186, 109238819.
6) Enzyme N6-(dihydrolipoyl)lysine <=> Enzyme N6-(lipoyl)lysine. Enzyme N6-(dihydrolipoyl)lysine + NAD+ <=> Enzyme N6-(lipoyl)lysine + NADH + H+ (R07618, EC 1.8.1.4). Catalysed by dihydrolipoyl dehydrogenase: 109235719, 109222903, 109233010, 109225144, 109225151.
7) Succinyl-CoA <=> Succinate. GTP + Succinate + CoA <=> GDP + Orthophosphate + Succinyl-CoA (R00432, EC 6.2.1.4). Catalysed by succinyl-CoA synthetase alpha subunit: 109228418, 109213757; succinyl-CoA synthetase beta subunit: 109227540, 109222518, 109229262. Alternatively: ITP + Succinate + CoA <=> IDP + Orthophosphate + Succinyl-CoA (R00727, EC 6.2.1.4). Catalysed by succinyl-CoA synthetase alpha subunit: 109228418, 109213757; succinyl-CoA synthetase beta subunit: 109227540, 109222518, 109229262.
8) Succinate <=> Fumarate. Quinone + Succinate <=> Hydroquinone + Fumarate (R02164, EC 1.3.5.1). Catalysed by succinate dehydrogenase (ubiquinone) flavoprotein subunit: 109244493; succinate dehydrogenase (ubiquinone) iron-sulfur subunit: 109241329, 109226550; succinate dehydrogenase (ubiquinone) cytochrome b560 subunit: sdh3 (35198936); succinate dehydrogenase (ubiquinone) subunit 4: sdh4 (35198956).
9) Fumarate <=> (S)-Malate. (S)-Malate <=> Fumarate + H2O (R01082, EC 4.2.1.2). Catalysed by fumarate hydratase, class II: 109235264, 109235381.
10) (S)-Malate <=> Oxaloacetate. (S)-Malate + NAD+ <=> Oxaloacetate + NADH + H+ (R00342, EC 1.1.1.37). Catalysed by malate dehydrogenase: 109237246, 109239064, 109220558, 109221966; malate dehydrogenase: 109213586, 109211238, 109230769, 109211734, 109226664, 109232416.

[Pyruvate oxidation, pyruvate => acetyl-CoA (module M00307, complete in this genome)]
1) Pyruvate + Thiamin diphosphate => 2-(alpha-Hydroxyethyl)thiamine diphosphate. Pyruvate + Thiamin diphosphate <=> 2-(alpha-Hydroxyethyl)thiamine diphosphate + CO2 (R00014, EC 1.2.4.1). Catalysed by pyruvate dehydrogenase E1 component subunit alpha: 109244821, 109228543, 109208645, 109208647, 109207587; pyruvate dehydrogenase E1 component subunit beta: 109242333, 109243559, 109226902, 109231407, 109216613.
2) 2-(alpha-Hydroxyethyl)thiamine diphosphate + Enzyme N6-(lipoyl)lysine <=> [Dihydrolipoyllysine-residue acetyltransferase] S-acetyldihydrolipoyllysine + Thiamin diphosphate (R03270, EC 1.2.4.1). Catalysed by pyruvate dehydrogenase E1 component subunit alpha: 109244821, 109228543, 109208645, 109208647, 109207587; pyruvate dehydrogenase E1 component subunit beta: 109242333, 109243559, 109226902, 109231407, 109216613.
3) [Dihydrolipoyllysine-residue acetyltransferase] S-acetyldihydrolipoyllysine <=> Acetyl-CoA + Enzyme N6-(dihydrolipoyl)lysine. Acetyl-CoA + Enzyme N6-(dihydrolipoyl)lysine <=> CoA + [Dihydrolipoyllysine-residue acetyltransferase] S-acetyldihydrolipoyllysine (R02569, EC 2.3.1.12). Catalysed by pyruvate dehydrogenase E2 component (dihydrolipoyllysine-residue acetyltransferase): 109242387, 109243578, 109232062, 109226564, 109234602, 109226919.
- Alternative to steps 1-3: Pyruvate => Acetyl-CoA. Pyruvate + CoA + NAD+ <=> Acetyl-CoA + CO2 + NADH + H+ (R00209, EC 1.2.1.104). Catalysed by pyruvate dehydrogenase E1 component subunit alpha: 109244821, 109228543, 109208645, 109208647, 109207587; pyruvate dehydrogenase E1 component subunit beta: 109242333, 109243559, 109226902, 109231407, 109216613; dihydrolipoyl dehydrogenase: 109235719, 109222903, 109233010, 109225144, 109225151; pyruvate dehydrogenase E2 component (dihydrolipoyllysine-residue acetyltransferase): 109242387, 109243578, 109232062, 109226564, 109234602, 109226919.
4) Enzyme N6-(dihydrolipoyl)lysine <=> Enzyme N6-(lipoyl)lysine. Reaction R07618 (109235719, 109222903, 109233010, 109225144, 109225151), as in step 6 of module M00009.

[Further reactions]
- Acetyl-CoA + Oxaloacetate <=> Citrate. ATP + Citrate + CoA <=> ADP + Orthophosphate + Acetyl-CoA + Oxaloacetate (R00352, EC 2.3.3.8). Catalysed by ATP citrate (pro-S)-lyase: 109235726, 109232143, 109212879, 109214236, 109217782.
- Oxaloacetate => Phosphoenolpyruvate. ATP + Oxaloacetate <=> ADP + Phosphoenolpyruvate + CO2 (R00341, EC 4.1.1.49). Catalysed by phosphoenolpyruvate carboxykinase (ATP): 109213845, 109233069.

[Compounds on the reference map, across all species]
Pyruvate; Acetyl-CoA; 2-Oxoglutarate; Oxaloacetate; Succinate; Thiamin diphosphate; Phosphoenolpyruvate; Succinyl-CoA; Fumarate; (S)-Malate; Citrate; Isocitrate; cis-Aconitate; 2-(alpha-Hydroxyethyl)thiamine diphosphate; Oxalosuccinate; 3-Carboxy-1-hydroxypropyl-ThPP; Enzyme N6-(lipoyl)lysine; Enzyme N6-(dihydrolipoyl)lysine; [Dihydrolipoyllysine-residue succinyltransferase] S-succinyldihydrolipoyllysine; [Dihydrolipoyllysine-residue acetyltransferase] S-acetyldihydrolipoyllysine

[Modules complete in this genome]
- Citrate cycle, first carbon oxidation, oxaloacetate => 2-oxoglutarate (M00010)
- Citrate cycle, second carbon oxidation, 2-oxoglutarate => oxaloacetate (M00011)
- Gluconeogenesis, oxaloacetate => fructose-6P (M00003)
- Citrate cycle (TCA cycle, Krebs cycle) (M00009)
- Pyruvate oxidation, pyruvate => acetyl-CoA (M00307)

[Related pathways]
- Glycolysis / Gluconeogenesis; Ascorbate and aldarate metabolism; Fatty acid biosynthesis; Fatty acid elongation; Fatty acid degradation; Oxidative phosphorylation; Arginine biosynthesis; Alanine, aspartate and glutamate metabolism; Valine, leucine and isoleucine degradation; Tyrosine metabolism; D-Amino acid metabolism; Glyoxylate and dicarboxylate metabolism
